AGORA2 Ochrobactrum anthropi CTS 325: Biotin metabolism
Organism: Ochrobactrum anthropi CTS 325
5 reactions and 7 genes.
Reactions are grouped by the subsystem they have in other AGORA2 strains.

reaction | equation | compartment | EC | gene rule | PMID
8-amino-7-oxononanoate synthase | L-alanine + H+ + Pimeloyl-CoA <=> 8-Amino-7-oxononanoate + CO2 + CoA | cytoplasm | 2.3.1.47 | - | -
adenosylmethionine-8-amino-7-oxononanoate transaminase | 8-Amino-7-oxononanoate + S-Adenosyl-L-methionine <=> S-Adenosyl-4-methylthio-2-oxobutanoate + 7,8-Diaminononanoate | cytoplasm | 2.6.1.62 | 1151114.3.3413.peg or 1151114.3.3449.peg | -
dethiobiotin synthase | ATP + CO2 + 7,8-Diaminononanoate => ADP + Dethiobiotin + 3 H+ + phosphate | cytoplasm | 6.3.3.3 | 1151114.3.3414.peg | -
Biotin synthase | S-Adenosyl-L-methionine + Dethiobiotin + Sulfur => Biotin + 5-Deoxyadenosine + H+ + L-methionine | cytoplasm | 2.8.1.6 | 1151114.3.3416.peg | -
biotin-carboxyl-carrier-protein:carbon-dioxide ligase (ADP-forming) | Holocarboxylase (biotin covalent bound to Lys residue of apoC) + ATP + Bicarbonate => ADP + Carboxybiotin-carboxyl-carrier protein + H+ + phosphate | cytoplasm | - | (unknown gene and Q7K_RS0119985 and unknown gene and Q7K_RS0119990) or IR196_RS20270 | -